CTP biosynthesis via de novo pathway in Vibrio ichthyoenteri ATCC 700023

Class: Pyrimidine metabolism. Proteins placed by automatic annotation (unreviewed entries).

Sub-pathway: UDP from UMP (UMPK route)
Step 1 of 1: UMP kinase (EC 2.7.4.22). Genes: pyrH (VII00023_02554, F9S0R4)
  UMP + ATP = UDP + ADP [RHEA:24400]

Sub-pathway: CTP from UDP
Step 2 of 2: CTP synthase (glutamine hydrolyzing) (EC 6.3.4.2). Genes: pyrG (VII00023_14735, F9RWI3)
  UTP + L-glutamine + ATP + H2O = CTP + L-glutamate + ADP + phosphate + 2 H(+) [RHEA:26426]
  UTP + NH4(+) + ATP = CTP + ADP + phosphate + 2 H(+) [RHEA:16597]
  L-glutamine + H2O = L-glutamate + NH4(+) [RHEA:15889]
